# Nucleotide excision repair - Paracoccus aminovorans
KEGG pathway pamn03420
Organism: Paracoccus aminovorans (Prokaryotes > Bacteria > Alphaproteobacteria > Paracoccus)
Genes are placed on KEGG's reference pathway by orthology. The organism may not use every step.
Class: Genetic Information Processing > Replication and repair

Genes
JCM7685_1922: transcription-repair coupling factor [K03723; EC 5.6.2.4]
uvrA (JCM7685_0851): excinuclease ABC subunit [K03701]
uvrB (JCM7685_1739): excinuclease ABC, subunit [K03702]
JCM7685_0654: excinuclease ABC, subunit
